# Taurine and hypotaurine metabolism - Dictyoglomus thermophilum
KEGG pathway dth00430
Organism: Dictyoglomus thermophilum (Prokaryotes > Bacteria > Dictyoglomota > Dictyoglomus)
The steps and any description are KEGG's general ones. This genome's genes are matched to them by orthology.
Class: Metabolism > Metabolism of other amino acids

[Reactions]
  Acetyl phosphate <=> Acetate. ATP + Acetate <=> ADP + Acetyl phosphate (R00315, EC 2.7.2.1). Catalysed by acetate kinase: ackA (DICTH_0789).
  L-Alanine <=> Pyruvate. L-Alanine + NAD+ + H2O <=> Pyruvate + Ammonia + NADH + H+ (R00396, EC 1.4.1.1). Catalysed by alanine dehydrogenase: ald (DICTH_0907).
